EMBL GEMs Gordonia hydrophobica NBRC 16057: genome-scale metabolic model of Gordonia hydrophobica NBRC 16057
Built automatically with CarveMe from the RefSeq genome (Machado et al. 2018, PMID 30192979).

The model has 1411 reactions, 1028 metabolites and 851 genes. Metabolites by compartment: cytosol 800, periplasm 122, extracellular space 106.
The model file names no subsystems; reactions are grouped by the subsystem or pathway that their identifiers have in BiGG, VMH, KEGG or MetaCyc, so a group may be only a fragment of its pathway.

Subsystems (reactions, genes):
- Cofactor and Prosthetic Group Biosynthesis: 119, 114
- Transport, Inner Membrane: 110, 46
- Exchange and demand reactions: 106, 0
- Cell Envelope Biosynthesis: 102, 46
- Nucleotide Salvage Pathway: 87, 56
- Glycerophospholipid metabolism: 73, 18
- Alternate Carbon Metabolism: 71, 58
- Transport: 70, 78
- Membrane Lipid Metabolism: 49, 37
- Transport, extracellular: 31, 22
- Transport, Outer Membrane Porin: 29, 0
- Inorganic Ion Transport and Metabolism: 27, 21
- Arginine and proline metabolism: 26, 28
- Glycolysis / Gluconeogenesis: 23, 28
- Purine and Pyrimidine Biosynthesis: 21, 23
- Methionine Metabolism: 21, 19
- PHAs Metabolism: 20, 3
- Tyrosine, Tryptophan, and Phenylalanine Metabolism: 20, 20
- Valine, leucine, and isoleucine metabolism: 19, 20
- Reactions with no subsystem: 19, 13
- Oxidative Phosphorylation: 19, 33
- Citric Acid Cycle: 16, 21
- Folate Metabolism: 14, 12
- Fatty Acid Metabolism: 13, 10
- Threonine and Lysine Metabolism: 12, 17
- Pyruvate metabolism: 11, 19
- Histidine metabolism: 10, 12
- Aromatic Compounds Degradation, B Ketoadipate pathway: 9, 9
- Glycine and Serine Metabolism: 9, 11
- Redox Metabolism: 9, 12
- Membrane Metabolism: 9, 1
- Pentose phosphate pathway: 9, 7
- Cysteine Metabolism: 8, 14
- Nitrogen metabolism: 8, 8
- Phosphate and sulfur: 8, 2
- Anaplerotic Reactions: 8, 8
- 4 hydroxyphenylacetate catabolism: 7, 5
- Amino acids and related molecules: 6, 3
- Vitamins and Cofactor Biosynthesis: 6, 4
- Alanine and Aspartate Metabolism: 6, 10
- Carbohydrates and related molecules: 6, 2
- Sulfur metabolism: 6, 4
- Lysine metabolism: 6, 6
- Transport, Outer Membrane: 6, 0
- Central Metabolism: 6, 5
- Aromatic Compounds Degradation, Toluene Pathway: 5, 3
- Lipids: 5, 4
- Methylglyoxal Metabolism: 5, 5
- Glutamate metabolism: 5, 7
- Murein Recycling: 4, 2
- Aromatic Compound degradation: 4, 2
- Polyprenyl Metabolism: 4, 1
- Valine, leucine and isoleucine degradation: 4, 4
- Fatty acid activation: 4, 9
- Butanoate metabolism: 3, 4
- Fatty Acid Degradation: 3, 8
- Riboflavin metabolism: 3, 3
- Propanoate metabolism: 3, 13
- Nucleotide Metabolism: 3, 3
- TCA cycle: 3, 6
- Purine metabolism: 3, 2
- Other Amino Acid Metabolism: 3, 3
- Membrane bioenergetics: 3, 3
- Glyoxylate and dicarboxylate metabolism: 3, 5
- Murein Biosynthesis: 3, 4
- Amino Acid Metabolism: 3, 5
- Purine synthesis: 2, 1
- Glycerolipid metabolism: 2, 3
- Glycine, serine and threonine metabolism: 2, 3
- Pyrimidine metabolism: 2, 1
- Photosynthesis: 2, 1
- Putative Transporters: 2, 1
- Tyrosine metabolism: 2, 3
- Channel-type facilitator: 2, 5
- Starch and sucrose metabolism: 2, 2
- Sugar Metabolism: 2, 1
- Energy Metabolism: 2, 2
- NAD Metabolism: 2, 1
- Biomass and maintenance functions: 2, 3
- Gluconeogenesis: 2, 4
- Respiration: 2, 2
- Cofactor Metabolism: 2, 2
- Benzoate degradation: 1, 4
- Urea cycle and metabolism of amino groups: 1, 1
- Aminosugars metabolism: 1, 1
- Nucleotides and nucleic acids: 1, 0
- Transport of unknown mechanism: 1, 0
- Thiamine metabolism: 1, 1
- IMP Biosynthesis: 1, 2
- Ubiquinone Biosynthesis: 1, 1
- ATP-driven transport: 1, 3
- Alternate Carbon and Nitrogen source, Amines and Polyamines Metabolism: 1, 2
- Folate biosynthesis: 1, 0
- UTP/CTP de novo Synthesis: 1, 1
- Fatty acid synthesis: 1, 0
- One carbon pool by folate: 1, 1
- Glyoxylate Metabolism: 1, 2
- Glutathione metabolism: 1, 1
- Terpenoid backbone biosynthesis: 1, 1
- Glycine, serine, alanine, and threonine metabolism: 1, 1
- ICIT transport: 1, 1
- Respiratory chain: 1, 0
- Fructose and mannose metabolism: 1, 1
- Inositol phosphate metabolism: 1, 1
- 1 2 Propanediol Catabolism: 1, 1
- Inositol Metabolism: 1, 2
- Nicotinate and nicotinamide metabolism: 1, 1
- Other: 1, 0
- Photorespiration/Glyoxylate Degredation: 1, 0
- CoA Biosynthesis: 1, 1
- Vitamin B6 metabolism: 1, 2
- Nucleotides: 1, 2
- Oxidoreduction of electron transfer metabolites: 1, 1
- Cofactor and Prosthetic Group Metabolism: 1, 4
- Tryptophan metabolism: 1, 2

Biomass reaction Biomass reaction: 0.000215957 10-Formyltetrahydrofolate + 0.497466 L-Alanine + 0.000215957 S-Adenosyl-L-methionine + 0.286451 L-Arginine + 0.233442 L-Asparagine + 0.233442 L-Aspartate + 52.4155 ATP + 0.00504062 Calcium + 0.00504062 Chloride + 0.000557809 Coenzyme A + 9.68419e-05 Co2+ + 0.129292 CTP + 0.000686609 Cu2+ + 0.0886878 L-Cysteine + 0.0253397 DATP + 0.0261638 DCTP + 0.0261638 DGTP + 0.0253397 DTTP + 0.000215957 Flavin adenine dinucleotide oxidized + 0.00650293 Fe2+ + 0.00756142 Fe3+ + 0.254849 L-Glutamine + 0.254849 L-Glutamate + 0.59329 Glycine + 0.208303 GTP + 47.0666 H2O + 0.0917461 L-Histidine + 0.281354 L-Isoleucine + 0.189029 Potassium + 0.436303 L-Leucine + 0.332324 L-Lysine + 0.148832 L-Methionine + 0.00840103 Magnesium + 0.000215957 5,10-Methylenetetrahydrofolate + 0.000669178 Mn2+ + 9.68419e-05 Menaquinol 8 + 0.00177318 Nicotinamide adenine dinucleotide + 0.000432883 Nicotinamide adenine dinucleotide phosphate + 0.179414 L-Phenylalanine + 0.214074 L-Proline + 0.000215957 Pyridoxal 5'-phosphate + 0.000215957 Riboflavin + 0.208977 L-Serine + 0.004201 Sulfate + 0.000215957 5,6,7,8-Tetrahydrofolate + 0.000215957 Thiamine diphosphate + 0.245675 L-Threonine + 0.0550478 L-Tryptophan + 0.133541 L-Tyrosine + 0.0968419 Undecaprenyl-diphospho-N-acetylmuramoyl-(N-acetylglucosamine)-L-ala-D-glu-meso-2,6-diaminopimeloyl-D-ala-D-ala + 0.139553 UTP + 0.409798 L-Valine + 0.000330231 Zinc => 52.2462 ADP + 52.2462 H+ + 52.242 Phosphate + 0.749462 Diphosphate